# Cysteine and methionine metabolism - Neogale vison (American mink)
KEGG pathway nvs00270
Organism: Neogale vison (American mink) (Eukaryotes > Animals > Mammals > Carnivora)
Projected from a reference pathway through KEGG orthologs, so not all of it need apply to this organism.
Class: Metabolism > Amino acid metabolism

[Methionine salvage pathway (module M00034, complete in this genome)]
1) L-Methionine => S-Adenosyl-L-methionine. Orthophosphate + Diphosphate + S-Adenosyl-L-methionine <=> ATP + L-Methionine + H2O (R00177, EC 2.5.1.6). Catalysed by S-adenosylmethionine synthetase: MAT2B (122893161), MAT1A (122898926), MAT2A (122915049).
2) S-Adenosyl-L-methionine => S-Adenosylmethioninamine. S-Adenosyl-L-methionine + H+ <=> S-Adenosylmethioninamine + CO2 (R00178, EC 4.1.1.50). Catalysed by S-adenosylmethionine decarboxylase: AMD1 (122903590).
3) S-Adenosylmethioninamine => 5'-Methylthioadenosine. S-Adenosylmethioninamine + Putrescine <=> 5'-Methylthioadenosine + Spermidine (R01920, EC 2.5.1.16). Catalysed by spermidine synthase: SRM (122899444).
4) 5'-Methylthioadenosine => 5-Methylthio-D-ribose. Reaction R01401. No gene is listed for this step.
5) 5-Methylthio-D-ribose => S-Methyl-5-thio-D-ribose 1-phosphate. Reaction R04143. No gene is listed for this step.
- Alternative to steps 4-5: 5'-Methylthioadenosine => S-Methyl-5-thio-D-ribose 1-phosphate. 5'-Methylthioadenosine + Orthophosphate <=> Adenine + S-Methyl-5-thio-D-ribose 1-phosphate (R01402, EC 2.4.2.28). Catalysed by 5'-methylthioadenosine phosphorylase: MTAP (122917561); purine-nucleoside/S-methyl-5'-thioadenosine phosphorylase / adenosine deaminase: LACC1 (122907112).
6) S-Methyl-5-thio-D-ribose 1-phosphate <=> S-Methyl-5-thio-D-ribulose 1-phosphate (R04420, EC 5.3.1.23). Catalysed by methylthioribose-1-phosphate isomerase: MRI1 (122909662).
7) S-Methyl-5-thio-D-ribulose 1-phosphate => 2,3-Diketo-5-methylthiopentyl-1-phosphate. S-Methyl-5-thio-D-ribulose 1-phosphate <=> 2,3-Diketo-5-methylthiopentyl-1-phosphate + H2O (R07392, EC 4.2.1.109). Catalysed by methylthioribulose-1-phosphate dehydratase: APIP (122912837).
8) 2,3-Diketo-5-methylthiopentyl-1-phosphate => 2-Hydroxy-3-keto-5-methylthiopentenyl-1-phosphate. Reaction R07393. No gene is listed for this step.
9) 2-Hydroxy-3-keto-5-methylthiopentenyl-1-phosphate => 1,2-Dihydroxy-5-(methylthio)pent-1-en-3-one. Reaction R07394. No gene is listed for this step.
- Alternative to steps 8-9: 2,3-Diketo-5-methylthiopentyl-1-phosphate => 1,2-Dihydroxy-5-(methylthio)pent-1-en-3-one. 2,3-Diketo-5-methylthiopentyl-1-phosphate + H2O <=> 1,2-Dihydroxy-5-(methylthio)pent-1-en-3-one + Orthophosphate (R07395, EC 3.1.3.77). Catalysed by enolase-phosphatase E1: ENOPH1 (122889288).
10) 1,2-Dihydroxy-5-(methylthio)pent-1-en-3-one => 4-Methylthio-2-oxobutanoic acid. 1,2-Dihydroxy-5-(methylthio)pent-1-en-3-one + Oxygen <=> 4-Methylthio-2-oxobutanoic acid + Formate (R07364, EC 1.13.11.54). Catalysed by 1,2-dihydroxy-3-keto-5-methylthiopentene dioxygenase: ADI1 (122915357).
11) 4-Methylthio-2-oxobutanoic acid => L-Methionine. 4-Methylthio-2-oxobutanoic acid + L-Glutamate <=> L-Methionine + 2-Oxoglutarate (R07396, EC 2.6.1.5). Catalysed by tyrosine aminotransferase: TAT (122913751).

[Methionine degradation (module M00035, complete in this genome)]
1) L-Methionine => S-Adenosyl-L-methionine. Reaction R00177 (MAT2B, MAT1A, MAT2A), as in step 1 of module M00034.
2) S-Adenosyl-L-methionine => S-Adenosyl-L-homocysteine. S-Adenosyl-L-methionine + DNA cytosine <=> S-Adenosyl-L-homocysteine + 5-Methylcytosine in DNA (R04858, EC 2.1.1.37). Catalysed by DNA (cytosine-5)-methyltransferase 1: DNMT1 (122909746); DNA (cytosine-5)-methyltransferase 3: DNMT3A (122915260), DNMT3B (122916161).
3) S-Adenosyl-L-homocysteine => L-Homocysteine. S-Adenosyl-L-homocysteine + H2O <=> Adenosine + L-Homocysteine (R00192, EC 3.13.2.1). Catalysed by adenosylhomocysteinase: AHCYL1 (122900303), AHCYL2 (122905058), AHCY (122916146).
4) L-Serine + L-Homocysteine => L-Cystathionine. L-Serine + L-Homocysteine <=> L-Cystathionine + H2O (R01290, EC 4.2.1.22). Catalysed by cystathionine beta-synthase: CBS (122908265).

[Further reactions]
- L-Cystathionine => L-Homocysteine. L-Cystathionine + H2O <=> L-Homocysteine + Ammonia + Pyruvate (R01286, EC 4.4.1.13). Catalysed by kynurenine---oxoglutarate transaminase / cysteine-S-conjugate beta-lyase / glutamine---phenylpyruvate transaminase: KYAT3 (122900167), KYAT1 (122917189).
- L-Homocysteine => L-Methionine. 5-Methyltetrahydrofolate + L-Homocysteine <=> Tetrahydrofolate + L-Methionine (R00946, EC 2.1.1.13). Catalysed by 5-methyltetrahydrofolate--homocysteine methyltransferase: MTR (122900633).
- L-Cystathionine <=> L-Cysteine. L-Cystathionine + H2O <=> L-Cysteine + Ammonia + 2-Oxobutanoate (R01001, EC 4.4.1.1). Catalysed by cystathionine gamma-lyase: CTH (122900085).
- 4-Methylthio-2-oxobutanoic acid => L-Methionine. L-Methionine + H2O + Oxygen <=> 4-Methylthio-2-oxobutanoic acid + Ammonia + Hydrogen peroxide (R00648, EC 1.4.3.2). Catalysed by L-amino-acid oxidase: 122899845, IL4I1 (122913870).
- S-Adenosyl-L-methionine => S-Adenosyl-L-homocysteine. S-Adenosyl-L-methionine + Glycine <=> S-Adenosyl-L-homocysteine + Sarcosine (R00367, EC 2.1.1.20). Catalysed by glycine N-methyltransferase: GNMT (122908333).
- S-Adenosylmethioninamine => 5'-Methylthioadenosine. S-Adenosylmethioninamine + Spermidine <=> 5'-Methylthioadenosine + Spermine (R02869, EC 2.5.1.22). Catalysed by spermine synthase: SMS (122896341).
- 1,2-Dihydroxy-5-(methylthio)pent-1-en-3-one => 3-(Methylthio)propanoate. 1,2-Dihydroxy-5-(methylthio)pent-1-en-3-one + Oxygen <=> 3-(Methylthio)propanoate + Formate + CO (R07363, EC 1.13.11.53). Catalysed by 1,2-dihydroxy-3-keto-5-methylthiopentene dioxygenase: ADI1.
- L-Homocysteine => L-Methionine. Betaine + L-Homocysteine <=> N,N-Dimethylglycine + L-Methionine (R02821, EC 2.1.1.5). Catalysed by betaine-homocysteine S-methyltransferase: BHMT (122901114).
- 2-Oxobutanoate <=> (S)-2-Aminobutanoate. (S)-2-Aminobutanoate + 2-Oxoglutarate <=> 2-Oxobutanoate + L-Glutamate (R10991, EC 2.6.1.42). Catalysed by branched-chain amino acid aminotransferase: BCAT1 (122892639), BCAT2 (122911850).
- (S)-2-Aminobutanoate => gamma-L-Glutamyl-L-2-aminobutyrate. ATP + L-Glutamate + (S)-2-Aminobutanoate <=> ADP + Orthophosphate + gamma-L-Glutamyl-L-2-aminobutyrate (R10993, EC 6.3.2.2). Catalysed by glutamate---cysteine ligase catalytic subunit: GCLC (122909187); glutamate---cysteine ligase regulatory subunit: GCLM (122900211).
- gamma-L-Glutamyl-L-2-aminobutyrate => Ophthalmate. ATP + gamma-L-Glutamyl-L-2-aminobutyrate + Glycine <=> ADP + Orthophosphate + Ophthalmate (R10994, EC 6.3.2.3). Catalysed by glutathione synthase: GSS (122916134).
- 2-Oxobutanoate <=> (S)-2-Aminobutanoate. L-Alanine + 2-Oxobutanoate <=> Pyruvate + (S)-2-Aminobutanoate (R10992, EC 2.6.1.44). Catalysed by alanine-glyoxylate transaminase / (R)-3-amino-2-methylpropionate-pyruvate transaminase: AGXT2 (122895443).
- L-Cysteine <=> Pyruvate. L-Cysteine + H2O <=> Hydrogen sulfide + Pyruvate + Ammonia (R00782, EC 4.4.1.1, 4.4.1.13). Catalysed by kynurenine---oxoglutarate transaminase / cysteine-S-conjugate beta-lyase / glutamine---phenylpyruvate transaminase: KYAT3, KYAT1; cystathionine gamma-lyase: CTH.
- L-Cysteine => 3-Sulfino-L-alanine. L-Cysteine + Oxygen <=> 3-Sulfino-L-alanine (R00893, EC 1.13.11.20). Catalysed by cysteine dioxygenase: CDO1 (122916137).
- 3-Sulfino-L-alanine => 3-Sulfinylpyruvate. 3-Sulfino-L-alanine + 2-Oxoglutarate <=> 3-Sulfinylpyruvate + L-Glutamate (R02619, EC 2.6.1.1). Catalysed by aspartate aminotransferase, cytoplasmic: GOT1 (122901006); aspartate aminotransferase, mitochondrial: GOT2 (122911387).
- L-Cysteine <=> Mercaptopyruvate. L-Cysteine + 2-Oxoglutarate <=> Mercaptopyruvate + L-Glutamate (R00895, EC 2.6.1.3). Catalysed by cysteine transaminase: CISD1 (122900686).
- Mercaptopyruvate => 3-Mercaptolactate. 3-Mercaptolactate + NAD+ <=> Mercaptopyruvate + NADH + H+ (R03104, EC 1.1.1.27). Catalysed by L-lactate dehydrogenase: LDHB (122892612), 122900327, 122902968, 122904467, 122904895, 122909200, LDHA (122912766), 122914286, 122918498.
- Mercaptopyruvate => Pyruvate. Mercaptopyruvate + Thioredoxin <=> Hydrogen sulfide + Pyruvate + Thioredoxin disulfide (R03105, EC 2.8.1.2). Catalysed by thiosulfate/3-mercaptopyruvate sulfurtransferase: TST (122891760), MPST (122891858).
- L-Cysteine <=> Mercaptopyruvate. L-Cysteine + 2-Oxoglutarate <=> Mercaptopyruvate + Glutamate (R00896, EC 2.6.1.1). Catalysed by aspartate aminotransferase, cytoplasmic: GOT1; aspartate aminotransferase, mitochondrial: GOT2.
- L-Cysteate <=> 3-Sulfopyruvate. L-Cysteate + 2-Oxoglutarate <=> 3-Sulfopyruvate + L-Glutamate (R02433, EC 2.6.1.1). Catalysed by aspartate aminotransferase, cytoplasmic: GOT1; aspartate aminotransferase, mitochondrial: GOT2.
- L-Cystine => Thiocysteine. L-Cystine + H2O <=> Pyruvate + Ammonia + Thiocysteine (R02408, EC 4.4.1.1, 4.4.1.13). Catalysed by kynurenine---oxoglutarate transaminase / cysteine-S-conjugate beta-lyase / glutamine---phenylpyruvate transaminase: KYAT3, KYAT1; cystathionine gamma-lyase: CTH.
- L-Serine => Dehydroalanine. L-Serine <=> Dehydroalanine + H2O (R00590, EC 4.3.1.17). Catalysed by L-serine/L-threonine ammonia-lyase: SDSL (122903397), SDS (122903398).
- O-Phospho-L-serine <=> 3-Phosphonooxypyruvate. O-Phospho-L-serine + 2-Oxoglutarate <=> 3-Phosphonooxypyruvate + L-Glutamate (R04173, EC 2.6.1.52). Catalysed by phosphoserine aminotransferase: PSAT1 (122917672).
- 3-Phosphonooxypyruvate <=> 3-Phospho-D-glycerate. 3-Phospho-D-glycerate + NAD+ <=> 3-Phosphonooxypyruvate + NADH + H+ (R01513, EC 1.1.1.95). Catalysed by D-3-phosphoglycerate dehydrogenase / 2-oxoglutarate reductase: PHGDH (122900393).
- (2R)-3-Sulfolactate <=> 3-Sulfopyruvate. (2R)-3-Sulfolactate + NAD+ <=> 3-Sulfopyruvate + NADH + H+ (R07136, EC 1.1.1.37). Catalysed by malate dehydrogenase: MDH1 (122916526); malate dehydrogenase: MDH2 (122895428).

[Modules complete in this genome]
- Methionine degradation (M00035)
- Methionine salvage pathway (M00034)
- Cysteine biosynthesis, homocysteine + serine => cysteine (M00338)
